beta-Alanine metabolism in Cenarchaeum symbiosum (strain A)
Subsystem of Path2Models BMID000000141317, a genome-scale metabolic model of Cenarchaeum symbiosum (strain A). It holds 1 reaction and 1 gene.
The model assigns no subsystems; reactions are grouped by the KEGG pathway of their KEGG reaction, so a group may be only a fragment of its pathway. Arrows are two-way because the pipeline did not curate directions.

1. 5,6-Dihydrouracil amidohydrolase, EC 3.5.2.2
   H2O + 5,6-dihydrouracil <=> H(+) + N-carbamoyl-beta-alaninate  (intracellular)
   Genes: CENSYa_0031